Organism: Golovinomyces cichoracearum. Proteins placed by automatic annotation (unreviewed entries).

Member: molybdopterin-synthase adenylyltransferase (EC 2.7.7.80); molybdopterin synthase sulfurtransferase (EC 2.8.1.11). Genes: uba4 (GcM3_093007, A0A420IG79)
  [molybdopterin-synthase sulfur-carrier protein]-C-terminal Gly-Gly + ATP + H(+) = [molybdopterin-synthase sulfur-carrier protein]-C-terminal Gly-Gly-AMP + diphosphate [RHEA:43616]
  [molybdopterin-synthase sulfur-carrier protein]-C-terminal Gly-Gly-AMP + S-sulfanyl-L-cysteinyl-[cysteine desulfurase] + AH2 = [molybdopterin-synthase sulfur-carrier protein]-C-terminal-Gly-aminoethanethioate + L-cysteinyl-[cysteine desulfurase] + A + AMP + 2 H(+) [RHEA:48612]
Other members. Genes: GcM3_114017 (A0A420I8M2)

Pathway: molybdopterin biosynthesis (cofactor biosynthesis) in Golovinomyces cichoracearum.
